D-alanine biosynthesis in Sphingobacterium lactis

Class: Amino-acid biosynthesis. Proteins placed by automatic annotation (unreviewed entries).

Sub-pathway: D-alanine from L-alanine
Step 1 of 1: alanine racemase (EC 5.1.1.1). Genes: SAMN05421877_106275 (A0A1H5Z6J0)
  L-alanine = D-alanine [RHEA:20249]
